A KEGG organism pathway
Organism: Oceanimonas pelagia (Prokaryotes > Bacteria > other Gammaproteobacteria > Oceanimonas)
Genes are placed on KEGG's reference pathway by orthology. The organism may not use every step.

[Reactions]
- L-Aspartate => 4-Phospho-L-aspartate. ATP + L-Aspartate <=> ADP + 4-Phospho-L-aspartate (R00480, EC 2.7.2.4). Catalysed by aspartate kinase: PU634_06030, lysC (PU634_09125); bifunctional aspartokinase / homoserine dehydrogenase 1: thrA (PU634_09965); bifunctional aspartokinase / homoserine dehydrogenase 2: metL (PU634_17010).
- Sulfate => Adenylyl sulfate. ATP + Sulfate <=> Diphosphate + Adenylyl sulfate (R00529, EC 2.7.7.4). Catalysed by bifunctional enzyme CysN/CysC: cysN (PU634_06690), cysN (PU634_08835); sulfate adenylyltransferase subunit 2: cysD (PU634_06695), cysD (PU634_08825).
- Pyruvate + L-Aspartate 4-semialdehyde => (2S,4S)-4-Hydroxy-2,3,4,5-tetrahydrodipicolinate. L-Aspartate 4-semialdehyde + Pyruvate <=> (2S,4S)-4-Hydroxy-2,3,4,5-tetrahydrodipicolinate + H2O (R10147, EC 4.3.3.7). Catalysed by 4-hydroxy-tetrahydrodipicolinate synthase: PU634_12115, dapA (PU634_13445), PU634_04715.
- (2S,4S)-4-Hydroxy-2,3,4,5-tetrahydrodipicolinate => 2,3,4,5-Tetrahydrodipicolinate. 2,3,4,5-Tetrahydrodipicolinate + NAD+ + H2O <=> (2S,4S)-4-Hydroxy-2,3,4,5-tetrahydrodipicolinate + NADH + H+ (R04198, EC 1.17.1.8). Catalysed by 4-hydroxy-tetrahydrodipicolinate reductase: dapB (PU634_09435).
- (2S,4S)-4-Hydroxy-2,3,4,5-tetrahydrodipicolinate => 2,3,4,5-Tetrahydrodipicolinate. 2,3,4,5-Tetrahydrodipicolinate + NADP+ + H2O <=> (2S,4S)-4-Hydroxy-2,3,4,5-tetrahydrodipicolinate + NADPH + H+ (R04199, EC 1.17.1.8). Catalysed by 4-hydroxy-tetrahydrodipicolinate reductase: dapB.

[Other genes on the map]
- asd (PU634_02790): aspartate-semialdehyde dehydrogenase [K00133; EC 1.2.1.11]

[Compounds on the reference map, across all species]
S-Adenosyl-L-methionine; Pyruvate; L-Aspartate; Sulfate; L-Arginine; L-Serine; L-Tyrosine; L-Threonine; Adenylyl sulfate; L-Aspartate 4-semialdehyde; Isonocardicin A; 3-(4-Hydroxyphenyl)pyruvate; Nocardicin E; Nocardicin A; 4-Phospho-L-aspartate; (S)-4-Hydroxymandelate; 4-Hydroxyphenylglyoxylate; 2,3,4,5-Tetrahydrodipicolinate; N-Acetyl-L-2-amino-6-oxopimelate; L-4-Hydroxyphenylglycine; SQ 26180; Nocardicin C; Isonocardicin C; Nocardicin G; (2S,4S)-4-Hydroxy-2,3,4,5-tetrahydrodipicolinate; C20911; C20912; C20913; C20914; C20915; C20916; Tabtoxin; Tabtoxinine-beta-lactam; Isotabtoxin; Tabtoxinine-delta-lactam; N1-Acetyl-tabtoxinine-beta-lactam; Sulfazecin; MM 42842; 3alpha-Hydroxy-3-aminoacylmonobactamic acid

The pathway described above: Monobactam biosynthesis - Oceanimonas pelagia
KEGG pathway ope00261
Class: Metabolism > Biosynthesis of other secondary metabolites

Monobactams are beta-lactam antibiotics containing a monocyclic beta-lactam nucleus, which is structurally different from penicillin and cephalosporin core structures with another fused ring. This diagram shows biosynthesis of nocardicin A, a naturally occurring monobactam, via the pentapeptide formed by condensation of L-4-hydroxyphenylglycine (L-pHPG), L-arginine and L-serine. Other naturally occurring monobactams are also shown but the biosynthetic pathway is not yet fully characterized. Sulfazecin and other 3-aminomonobactamic acid derivatives are derived from serine or threonine, and tabtoxinine-beta-lactam is a phytotoxin. Aztreonam, a synthetic monobactam originally isolated as SQ 26,180 from Chromobacterium violaceum, is the first clinically used monobactam.

[Related pathways]
- Alanine, aspartate and glutamate metabolism; Glycine, serine and threonine metabolism; Lysine biosynthesis; Phenylalanine, tyrosine and tryptophan biosynthesis
